# External stimuli response > light > UV-A/blue light > zeitlupe-mediated photoperception > regulator protein (GIGANTEA)

Organism: Vanilla planifolia
Source: MapMan bin assignment (PLAZA 5.0)

Genes assigned to this bin (2):
- HPP92_008674
- HPP92_008686

Identifier: 26.1.2.3.2
Parent bin: External stimuli response > light > UV-A/blue light > zeitlupe-mediated photoperception
